A KEGG organism pathway
Organism: Enterobacter cloacae ECNIH5 (Prokaryotes > Bacteria > Enterobacteria > Enterobacter)
Genes are placed on KEGG's reference pathway by orthology. The organism may not use every step.

[Reaction sequence 1 (genes listed for only part of it)]
1. UDP-N-acetyl-alpha-D-glucosamine => UDP-3-O-(3-hydroxytetradecanoyl)-N-acetylglucosamine. (3R)-3-Hydroxytetradecanoyl-[acyl-carrier protein] + UDP-N-acetyl-alpha-D-glucosamine <=> Acyl-carrier protein + UDP-3-O-(3-hydroxytetradecanoyl)-N-acetylglucosamine (R04567, EC 2.3.1.129). Catalysed by UDP-N-acetylglucosamine acyltransferase: ECNIH5_04120.
2. UDP-3-O-(3-hydroxytetradecanoyl)-N-acetylglucosamine => UDP-3-O-(3-hydroxytetradecanoyl)-D-glucosamine. UDP-3-O-(3-hydroxytetradecanoyl)-N-acetylglucosamine + H2O <=> UDP-3-O-(3-hydroxytetradecanoyl)-D-glucosamine + Acetate (R04587, EC 3.5.1.108). Catalysed by UDP-3-O-[3-hydroxymyristoyl] N-acetylglucosamine deacetylase: lpxC (ECNIH5_03700).
3. UDP-3-O-(3-hydroxytetradecanoyl)-D-glucosamine => UDP-2,3-bis(3-hydroxytetradecanoyl)glucosamine. UDP-3-O-(3-hydroxytetradecanoyl)-D-glucosamine + (3R)-3-Hydroxytetradecanoyl-[acyl-carrier protein] <=> UDP-2,3-bis(3-hydroxytetradecanoyl)glucosamine + Acyl-carrier protein (R04550, EC 2.3.1.191). Catalysed by UDP-3-O-[3-hydroxymyristoyl] glucosamine N-acyltransferase: lpxD (ECNIH5_04110).
4. UDP-2,3-bis(3-hydroxytetradecanoyl)glucosamine => Lipid X. UDP-2,3-bis(3-hydroxytetradecanoyl)glucosamine + H2O <=> UMP + Lipid X (R04549, EC 3.6.1.54). Catalysed by UDP-2,3-diacylglucosamine hydrolase: ECNIH5_05370.
5. UDP-2,3-bis(3-hydroxytetradecanoyl)glucosamine + Lipid X => Lipid A disaccharide. UDP-2,3-bis(3-hydroxytetradecanoyl)glucosamine + Lipid X <=> UDP + Lipid A disaccharide (R04606, EC 2.4.1.182). Catalysed by lipid-A-disaccharide synthase: lpxB (ECNIH5_04125).
6. Lipid A disaccharide => 2,3,2'3'-Tetrakis(3-hydroxytetradecanoyl)-D-glucosaminyl-1,6-beta-D-glucosamine 1,4'-bisphosphate. ATP + Lipid A disaccharide <=> ADP + 2,3,2'3'-Tetrakis(3-hydroxytetradecanoyl)-D-glucosaminyl-1,6-beta-D-glucosamine 1,4'-bisphosphate (R04657, EC 2.7.1.130). Catalysed by tetraacyldisaccharide 4'-kinase: lpxK (ECNIH5_07500).
7. 2,3,2'3'-Tetrakis(3-hydroxytetradecanoyl)-D-glucosaminyl-1,6-beta-D-glucosamine 1,4'-bisphosphate => 3-Deoxy-D-manno-octulosonyl-lipid IV(A). 2,3,2'3'-Tetrakis(3-hydroxytetradecanoyl)-D-glucosaminyl-1,6-beta-D-glucosamine 1,4'-bisphosphate + CMP-3-deoxy-D-manno-octulosonate <=> 3-Deoxy-D-manno-octulosonyl-lipid IV(A) + CMP (R04658, EC 2.4.99.12). Catalysed by 3-deoxy-D-manno-octulosonic-acid transferase: ECNIH5_00830.
8. 3-Deoxy-D-manno-octulosonyl-lipid IV(A) => KDO2-lipid IVA. 3-Deoxy-D-manno-octulosonyl-lipid IV(A) + CMP-3-deoxy-D-manno-octulosonate <=> KDO2-lipid IVA + CMP (R05074, EC 2.4.99.13). Catalysed by 3-deoxy-D-manno-octulosonic-acid transferase: ECNIH5_00830.
9. KDO2-lipid IVA => Lauroyl-KDO2-lipid IV(A). Reaction R05146. No gene is listed for this step.
10. Lauroyl-KDO2-lipid IV(A) => KDO2-lipid A. Reaction R05075. No gene is listed for this step.

[Further reactions]
- 1-Dephospho-KDO2-lipid A => 1-PEtN-KDO2-lipid A. Phosphatidylethanolamine + 1-Dephospho-KDO2-lipid A <=> Diacylglycerol + 1-PEtN-KDO2-lipid A (R12202, EC 2.7.8.43). Catalysed by lipid A ethanolaminephosphotransferase: ECNIH5_09365.
- KDO2-lipid A => KDO2-lipid A 1-diphosphate. di-trans,poly-cis-Undecaprenyl diphosphate + KDO2-lipid A <=> di-trans,poly-cis-Undecaprenyl phosphate + KDO2-lipid A 1-diphosphate (R11186, EC 2.7.4.29). Catalysed by Kdo2-lipid A phosphotransferase: ECNIH5_14615.
- KDO2-lipid A => PEtN-KDO2-lipid A. Phosphatidylethanolamine + KDO2-lipid A <=> 1,2-Diacyl-sn-glycerol + PEtN-KDO2-lipid A (R11204, EC 2.7.8.42). Catalysed by KDO II ethanolaminephosphotransferase: ECNIH5_01325.
- KDO2-lipid A => KDO2-lipid A 1-(2-aminoethyl diphosphate). Phosphatidylethanolamine + KDO2-lipid A <=> Diacylglycerol + KDO2-lipid A 1-(2-aminoethyl diphosphate) (R11555, EC 2.7.8.43). Catalysed by lipid A ethanolaminephosphotransferase: ECNIH5_09365.
- KDO2-lipid A 1-(2-aminoethyl diphosphate) => KDO2-lipid A 1,4'-bis(2-aminoethyl diphosphate). Phosphatidylethanolamine + KDO2-lipid A 1-(2-aminoethyl diphosphate) <=> Diacylglycerol + KDO2-lipid A 1,4'-bis(2-aminoethyl diphosphate) (R11557, EC 2.7.8.43). Catalysed by lipid A ethanolaminephosphotransferase: ECNIH5_09365.
- 3-Deoxy-D-manno-octulosonyl-lipid IV(A) + CMP-3-deoxy-D-manno-octulosonate <=> Di[3-deoxy-D-manno-octulosonyl]-lipid IV(A) + CMP (R06285, EC 2.4.99.13). Catalysed by 3-deoxy-D-manno-octulosonic-acid transferase: ECNIH5_00830.

[Other genes on the map]
- ECNIH5_08040: lipid
- ECNIH5_10700: lipid
- ECNIH5_12935: lipid
- pagP (ECNIH5_06015): phospholipid:lipid
- ECNIH5_13820: lipid
- ECNIH5_15240: lipid
- ECNIH5_00875: ADP-heptose--LPS heptosyltransferase [K02841; EC 2.4.99.23]
- ECNIH5_00880: ADP-heptose--LPS heptosyltransferase [K02843; EC 2.4.99.24]
- ECNIH5_00850: glycosyl transferase family 9 [K02849; EC 2.4.99.25]
- ECNIH5_00835: glycosyl transferase [K19354; EC 2.4.1.-]
- ECNIH5_00845: glycosyl transferase family 1 [K02844; EC 2.4.1.-]

Name of this pathway: Lipopolysaccharide biosynthesis - Enterobacter cloacae ECNIH5
KEGG pathway ecli00540
Class: Metabolism > Glycan biosynthesis and metabolism

[Modules complete in this genome]
- KDO2-lipid A biosynthesis, Raetz pathway, LpxL-LpxM type (M00060)
